Pathway: Galactose metabolism - Enterobacter lignolyticus SCF1
KEGG pathway esc00052
Organism: Enterobacter lignolyticus SCF1 (Prokaryotes > Bacteria > Enterobacteria > Pluralibacter)
Derived from the reference map by orthology, which does not show that the pathway is active here.
Class: Metabolism > Carbohydrate metabolism

[Galactose degradation, Leloir pathway, galactose => alpha-D-glucose-1P (module M00632, complete in this genome)]
Step 1: D-Galactose <=> alpha-D-Galactose (R10619, EC 5.1.3.3). Catalysed by aldose 1-epimerase: Entcl_1211, Entcl_1246, Entcl_3074.
Step 2: alpha-D-Galactose => alpha-D-Galactose 1-phosphate. ATP + alpha-D-Galactose <=> ADP + alpha-D-Galactose 1-phosphate (R01092, EC 2.7.1.6). Catalysed by galactokinase: Entcl_3073.
Step 3: alpha-D-Galactose 1-phosphate + UDP-glucose <=> UDP-alpha-D-galactose + D-Glucose 1-phosphate. UDP-glucose + alpha-D-Galactose 1-phosphate <=> D-Glucose 1-phosphate + UDP-alpha-D-galactose (R00955, EC 2.7.7.12). Catalysed by UDPglucose--hexose-1-phosphate uridylyltransferase: Entcl_3072.
Step 4: UDP-alpha-D-galactose <=> UDP-glucose. UDP-glucose <=> UDP-alpha-D-galactose (R00291, EC 5.1.3.2). Catalysed by UDP-glucose 4-epimerase: Entcl_3071.

[Galactonate degradation, De Ley-Doudoroff pathway, galactonate => glycerate-3P (module M00552, complete in this genome)]
Step 1: D-Galactonate => 2-Dehydro-3-deoxy-D-galactonate. D-Galactonate <=> 2-Dehydro-3-deoxy-D-galactonate + H2O (R03033, EC 4.2.1.6). Catalysed by galactonate dehydratase: Entcl_0009.
Step 2: 2-Dehydro-3-deoxy-D-galactonate => 2-Dehydro-3-deoxy-6-phospho-D-galactonate. ATP + 2-Dehydro-3-deoxy-D-galactonate <=> ADP + 2-Dehydro-3-deoxy-6-phospho-D-galactonate (R03387, EC 2.7.1.58). Catalysed by 2-dehydro-3-deoxygalactonokinase: Entcl_0007.
Step 3: 2-Dehydro-3-deoxy-6-phospho-D-galactonate => D-Glyceraldehyde 3-phosphate. 2-Dehydro-3-deoxy-6-phospho-D-galactonate <=> Pyruvate + D-Glyceraldehyde 3-phosphate (R01064, EC 4.1.2.21). Catalysed by 2-dehydro-3-deoxyphosphogalactonate aldolase: Entcl_0008.
Step 4: D-Glyceraldehyde 3-phosphate => 3-Phospho-D-glyceroyl phosphate. D-Glyceraldehyde 3-phosphate + Orthophosphate + NAD+ <=> 3-Phospho-D-glyceroyl phosphate + NADH + H+ (R01061, EC 1.2.1.12). Catalysed by glyceraldehyde 3-phosphate dehydrogenase (phosphorylating): Entcl_2022, Entcl_2214, Entcl_2615.
Step 5: 3-Phospho-D-glyceroyl phosphate => 3-Phospho-D-glycerate. ATP + 3-Phospho-D-glycerate <=> ADP + 3-Phospho-D-glyceroyl phosphate (R01512, EC 2.7.2.3). Catalysed by phosphoglycerate kinase: Entcl_0828.

[Further reactions]
- D-Tagatose 6-phosphate <=> D-Tagatose 1,6-bisphosphate. D-Tagatose 6-phosphate + ATP <=> D-Tagatose 1,6-bisphosphate + ADP (R03236, EC 2.7.1.11). Catalysed by 6-phosphofructokinase 1: Entcl_4346; 6-phosphofructokinase 2: Entcl_2086.
- D-Tagatose 1,6-bisphosphate <=> Glycerone phosphate + D-Glyceraldehyde 3-phosphate (R01069, EC 4.1.2.40). Catalysed by tagatose 1,6-diphosphate aldolase GatY/KbaY: Entcl_0556; D-tagatose-1,6-bisphosphate aldolase subunit GatZ/KbaZ: Entcl_0563.
- D-Tagatose 6-phosphate <=> D-Tagatose 1,6-bisphosphate. CTP + D-Tagatose 6-phosphate <=> CDP + D-Tagatose 1,6-bisphosphate (R03237, EC 2.7.1.11). Catalysed by 6-phosphofructokinase 1: Entcl_4346; 6-phosphofructokinase 2: Entcl_2086.
- D-Tagatose 6-phosphate <=> D-Tagatose 1,6-bisphosphate. UTP + D-Tagatose 6-phosphate <=> UDP + D-Tagatose 1,6-bisphosphate (R03238, EC 2.7.1.11). Catalysed by 6-phosphofructokinase 1: Entcl_4346; 6-phosphofructokinase 2: Entcl_2086.
- D-Tagatose 6-phosphate <=> D-Tagatose 1,6-bisphosphate. ITP + D-Tagatose 6-phosphate <=> IDP + D-Tagatose 1,6-bisphosphate (R03239, EC 2.7.1.11). Catalysed by 6-phosphofructokinase 1: Entcl_4346; 6-phosphofructokinase 2: Entcl_2086.
- Galactitol => Galactitol 1-phosphate. Galactitol + Protein N(pi)-phospho-L-histidine <=> Galactitol 1-phosphate + Protein histidine (R05570, EC 2.7.1.200). Catalysed by galactitol PTS system EIIA component: Entcl_3472, Entcl_4264; galactitol PTS system EIIB component: Entcl_3471, Entcl_4263; galactitol PTS system EIIC component: Entcl_3470, Entcl_4262.
- D-Galactose <=> D-Tagatose (R13545, EC 5.3.1.4). Catalysed by L-arabinose isomerase: Entcl_3663.
- Lactose => alpha-D-Glucose + D-Galactose. Lactose + H2O <=> alpha-D-Glucose + D-Galactose (R01678, EC 3.2.1.23). Catalysed by beta-galactosidase: Entcl_3339; evolved beta-galactosidase subunit alpha: Entcl_0624; evolved beta-galactosidase subunit beta: Entcl_0623.
- alpha-D-Glucose <=> alpha-D-Glucose 6-phosphate. ATP + alpha-D-Glucose <=> ADP + alpha-D-Glucose 6-phosphate (R01786, EC 2.7.1.2). Catalysed by glucokinase: Entcl_1357.
- Galactan => D-Galactose. Galactan + H2O <=> D-Galactose + Galactan (R01105, EC 3.2.1.23). Catalysed by beta-galactosidase: Entcl_3339; beta-galactosidase: Entcl_4037.
- alpha-D-Galactosyl-(1->3)-1D-myo-inositol <=> D-Galactose + myo-Inositol. alpha-D-Galactosyl-(1->3)-1D-myo-inositol + H2O <=> myo-Inositol + D-Galactose (R01194, EC 3.2.1.22). Catalysed by alpha-galactosidase: Entcl_3271.
- Raffinose => Sucrose. Raffinose + H2O <=> D-Galactose + Sucrose (R01103, EC 3.2.1.22). Catalysed by alpha-galactosidase: Entcl_3271.
- Sucrose => D-Glucose + D-Fructose. Sucrose + H2O <=> D-Fructose + D-Glucose (R00801, EC 3.2.1.20). Catalysed by alpha-glucosidase: Entcl_2998, Entcl_3416.
- Melibiose => D-Galactose + D-Glucose. Melibiose + H2O <=> D-Galactose + D-Glucose (R01101, EC 3.2.1.22). Catalysed by alpha-galactosidase: Entcl_3271.
- Stachyose => D-Galactose + Raffinose. Stachyose + H2O <=> Raffinose + D-Galactose (R03634, EC 3.2.1.22). Catalysed by alpha-galactosidase: Entcl_3271.
- D-Gal alpha 1->6D-Gal alpha 1->6D-Glucose => Melibiose + D-Galactose. D-Gal alpha 1->6D-Gal alpha 1->6D-Glucose + H2O <=> D-Galactose + Melibiose (R05549, EC 3.2.1.22). Catalysed by alpha-galactosidase: Entcl_3271.
- D-Glucose 1-phosphate <=> UDP-glucose. UTP + D-Glucose 1-phosphate <=> Diphosphate + UDP-glucose (R00289, EC 2.7.7.9). Catalysed by UTP--glucose-1-phosphate uridylyltransferase: Entcl_1648, Entcl_2069.
- D-Glucose 1-phosphate <=> alpha-D-Glucose 6-phosphate (R00959, EC 5.4.2.2). Catalysed by phosphoglucomutase: Entcl_3127.
- 3-beta-D-Galactosyl-sn-glycerol <=> Glycerol + D-Galactose. 3-beta-D-Galactosyl-sn-glycerol + H2O <=> D-Galactose + Glycerol (R01104, EC 3.2.1.22). Catalysed by alpha-galactosidase: Entcl_3271.
- Epimelibiose <=> D-Mannose + D-Galactose. Epimelibiose + H2O <=> D-Mannose + D-Galactose (R01329, EC 3.2.1.22). Catalysed by alpha-galactosidase: Entcl_3271.
- Melibiitol <=> D-Sorbitol + D-Galactose. Melibiitol + H2O <=> D-Sorbitol + D-Galactose (R02926, EC 3.2.1.22). Catalysed by alpha-galactosidase: Entcl_3271.
- N-Acetyl-D-galactosamine => N-Acetyl-D-galactosamine 6-phosphate. N-Acetyl-D-galactosamine + Protein N(pi)-phospho-L-histidine <=> N-Acetyl-D-galactosamine 6-phosphate + Protein histidine (R08366, EC 2.7.1.-). Catalysed by N-acetylgalactosamine PTS system EIIA component: Entcl_0559, Entcl_4108; N-acetylgalactosamine PTS system EIIB component: Entcl_0562, Entcl_4111; N-acetylgalactosamine PTS system EIIC component: Entcl_0561, Entcl_4110; N-acetylgalactosamine PTS system EIID component: Entcl_0560, Entcl_4109.
- N-Acetyl-D-galactosamine 6-phosphate => D-Galactosamine 6-phosphate. N-Acetyl-D-galactosamine 6-phosphate + H2O <=> D-Galactosamine 6-phosphate + Acetate (R05168, EC 3.5.1.-). Catalysed by N-acetylgalactosamine-6-phosphate deacetylase: Entcl_0558.
- D-Galactosamine 6-phosphate => D-Tagatose 6-phosphate. D-Galactosamine 6-phosphate + H2O <=> D-Tagatose 6-phosphate + Ammonia (R08365, EC 3.5.99.-). Catalysed by D-galactosamine 6-phosphate deaminase/isomerase: Entcl_0557.
- D-Galactosamine => D-Galactosamine 6-phosphate. D-Galactosamine + Protein N(pi)-phospho-L-histidine <=> D-Galactosamine 6-phosphate + Protein histidine (R08367, EC 2.7.1.-). Catalysed by N-acetylgalactosamine PTS system EIIA component: Entcl_0559, Entcl_4108.

[Modules complete in this genome]
- Galactonate degradation, De Ley-Doudoroff pathway, galactonate => glycerate-3P (M00552)
- Galactose degradation, Leloir pathway, galactose => alpha-D-glucose-1P (M00632)
- UDP-Gal biosynthesis, Gal => UDP-Gal (M00554)
